Murein Recycling in uncultured Termite group 1 bacterium phylotype Rs D17
Subsystem of EMBL GEMs uncultured Termite group 1 bacterium phylotype Rs D17, a genome-scale metabolic model of uncultured Termite group 1 bacterium phylotype Rs D17. It holds 7 reactions and 5 genes.
The model file names no subsystems; reactions are grouped by the subsystem or pathway that their identifiers have in BiGG, VMH, KEGG or MetaCyc, so a group may be only a fragment of its pathway.

- H2O + Two disacharide linked murein units, tetrapeptide corsslinked tetrapeptide (A2pm->D-ala) (middle of chain) → Two linked disacharide tetrapeptide murein units (uncrosslinked, middle of chain) in the periplasm. Murein D,D-endopeptidase (murein4px4p) (periplasm), no gene assigned.
- Two linked disacharide tetrapeptide murein units (uncrosslinked, middle of chain) → 2 N-Acetyl-D-glucosamine(anhydrous)N-Acetylmuramyl-tetrapeptide in the periplasm. Murein lytic transglycosylase (murein4p4p) (periplasm), encoded by WP_015423489.1.
- N-Acetyl-D-glucosamine(anhydrous)N-Acetylmuramyl-tetrapeptide + H2O → L-alanine-D-glutamate-meso-2,6-diaminoheptanedioate-D-alanine + N-Acetyl-D-glucosamine(anhydrous)N-Acetylmuramic acid in the periplasm. N-Acetyl-D-glucosamine(anhydrous)N-Acetylmuramyl-tetrapeptide amidase (periplasm), encoded by WP_095558928.1.
- L-alanine-D-glutamate-meso-2,6-diaminoheptanedioate-D-alanine + H2O → L-alanine-D-glutamate-meso-2,6-diaminoheptanedioate + D-Alanine in the periplasm. Tetrapeptide L,D-carboxypeptidase (periplasm), no gene assigned.
- H2O + Two disacharide linked murein units, tripeptide crosslinked tripeptide (A2pm->A2pm) (middle of chain) → Two linked disacharide tripeptide murein units (uncrosslinked, middle of chain) in the periplasm. Murein L,D-endopeptidase (murein3px3p) (periplasm), encoded by WP_015423076.1 or WP_015423077.1 or WP_015423313.1.
- Two linked disacharide tripeptide murein units (uncrosslinked, middle of chain) → 2 N-Acetyl-D-glucosamine(anhydrous)N-Acetylmuramyl-tripeptide in the periplasm. Murein lytic transglycosylase (murein3p3p) (periplasm), encoded by WP_015423489.1.
- N-Acetyl-D-glucosamine(anhydrous)N-Acetylmuramyl-tripeptide + H2O → L-alanine-D-glutamate-meso-2,6-diaminoheptanedioate + N-Acetyl-D-glucosamine(anhydrous)N-Acetylmuramic acid in the periplasm. N-Acetyl-D-glucosamine(anhydrous)N-Acetylmuramyl-tripeptide amidase (periplasm), encoded by WP_095558928.1.

Genes: WP_095558928.1, WP_015423076.1, WP_015423077.1, WP_015423313.1, WP_015423489.1